Organism: Zoysia pacifica
Source: PlantRegMap (part 8 of 19)

Genes with the motif in their promoter, continued:
Zpz_sc05754.1.g00010.1.sm.mkhc, Zpz_sc03255.1.g00030.1.am.mk, Zpz_sc02468.1.g00100.1.am.mk, Zpz_sc02091.1.g00050.1.am.mkhc, Zpz_sc03347.1.g00040.1.am.mk, Zpz_sc02632.1.g00040.1.am.mk, Zpz_sc01047.1.g00080.1.am.mk, Zpz_sc00243.1.g00220.1.sm.mk, Zpz_sc00397.1.g00040.1.sm.mk, Zpz_sc00759.1.g00040.1.sm.mk, Zpz_sc00911.1.g00230.1.am.mk, Zpz_sc02211.1.g00080.1.am.mk, Zpz_sc01374.1.g00030.1.sm.mkhc, Zpz_sc02767.1.g00010.1.sm.mkhc, Zpz_sc00192.1.g00290.1.sm.mk, Zpz_sc00003.1.g00430.1.sm.mk, Zpz_sc06603.1.g00010.1.am.mk, Zpz_sc02635.1.g00060.1.sm.mkhc, Zpz_sc00261.1.g00480.1.sm.mk, Zpz_sc01282.1.g00150.1.sm.mk, Zpz_sc01796.1.g00140.1.sm.mkhc, Zpz_sc00753.1.g00080.1.am.mk, Zpz_sc00371.1.g00070.1.am.mkhc, Zpz_sc00380.1.g00080.1.sm.mk, Zpz_sc01115.1.g00120.1.am.mk,
Zpz_sc00293.1.g00040.1.am.mk, Zpz_sc00416.1.g00230.1.am.mkhc, Zpz_sc00166.1.g00170.1.sm.mkhc, Zpz_sc00040.1.g00340.1.sm.mk, Zpz_sc01717.1.g00150.1.sm.mkhc, Zpz_sc00315.1.g00200.1.am.mkhc, Zpz_sc00388.1.g00210.1.am.mk, Zpz_sc00470.1.g00240.1.am.mk, Zpz_sc01928.1.g00040.1.sm.mkhc, Zpz_sc00286.1.g00510.1.sm.mkhc, Zpz_sc00111.1.g00330.1.sm.mkhc, Zpz_sc00982.1.g00100.1.sm.mkhc, Zpz_sc04075.1.g00020.1.am.mk, Zpz_sc01507.1.g00080.1.am.mk, Zpz_sc00016.1.g01190.1.am.mk, Zpz_sc04249.1.g00010.1.am.mkhc, Zpz_sc03119.1.g00070.1.es.mkhc, Zpz_sc02665.1.g00030.1.sm.mk, Zpz_sc00499.1.g00170.1.am.mk, Zpz_sc01775.1.g00100.1.sm.mk, Zpz_sc00006.1.g00530.1.am.mk, Zpz_sc00514.1.g00140.1.sm.mkhc, Zpz_sc00104.1.g00320.1.am.mk, Zpz_sc00505.1.g00070.1.am.mk, Zpz_sc01951.1.g00020.1.am.mk,
Zpz_sc01494.1.g00040.1.am.mk, Zpz_sc00002.1.g01270.1.am.mkhc, Zpz_sc00189.1.g00100.1.am.mk, Zpz_sc01452.1.g00040.1.am.mk, Zpz_sc00124.1.g00650.1.sm.mkhc, Zpz_sc00160.1.g00340.1.sm.mkhc, Zpz_sc01647.1.g00080.1.sm.mk, Zpz_sc03361.1.g00100.1.sm.mk, Zpz_sc00607.1.g00310.1.sm.mkhc, Zpz_sc02373.1.g00030.1.sm.mkhc, Zpz_sc00861.1.g00060.1.am.mk, Zpz_sc00844.1.g00240.1.sm.mkhc, Zpz_sc00245.1.g00100.1.sm.mk, Zpz_sc00706.1.g00060.1.am.mk, Zpz_sc01118.1.g00130.1.es.mkhc, Zpz_sc04646.1.g00010.1.am.mk, Zpz_sc01414.1.g00040.1.sm.mkhc, Zpz_sc00378.1.g00010.1.am.mk, Zpz_sc00163.1.g00080.1.am.mk, Zpz_sc00012.1.g00420.1.am.mk, Zpz_sc01264.1.g00020.1.am.mk, Zpz_sc02100.1.g00130.1.am.mk, Zpz_sc00322.1.g00060.1.sm.mk, Zpz_sc00044.1.g00180.1.sm.mk, Zpz_sc03601.1.g00060.1.sm.mk,
Zpz_sc00015.1.g00860.1.am.mk, Zpz_sc03759.1.g00020.1.am.mk, Zpz_sc01578.1.g00090.1.sm.mk, Zpz_sc02256.1.g00120.1.am.mk, Zpz_sc06945.1.g00020.1.am.mk, Zpz_sc00052.1.g00210.1.sm.mkhc, Zpz_sc01762.1.g00040.1.am.mk, Zpz_sc00639.1.g00050.1.am.mk, Zpz_sc02201.1.g00070.1.am.mkhc, Zpz_sc00050.1.g00500.1.am.mk, Zpz_sc04637.1.g00040.1.sm.mkhc, Zpz_sc00077.1.g00590.1.am.mk, Zpz_sc00052.1.g00290.1.am.mk, Zpz_sc00810.1.g00010.1.sm.mkhc, Zpz_sc00750.1.g00060.1.sm.mk, Zpz_sc03601.1.g00020.1.sm.mkhc, Zpz_sc00773.1.g00120.1.sm.mk, Zpz_sc00401.1.g00080.1.am.mk, Zpz_sc00797.1.g00240.1.am.mk, Zpz_sc00426.1.g00290.1.sm.mk, Zpz_sc00466.1.g00140.1.sm.mkhc, Zpz_sc00001.1.g01030.1.sm.mk, Zpz_sc02503.1.g00020.1.sm.mkhc, Zpz_sc05713.1.g00010.1.am.mk, Zpz_sc00180.1.g00250.1.sm.mkhc,
Zpz_sc03286.1.g00020.1.am.mk, Zpz_sc01996.1.g00130.1.am.mk, Zpz_sc03529.1.g00030.1.sm.mk, Zpz_sc01913.1.g00060.1.sm.mkhc, Zpz_sc01927.1.g00060.1.sm.mkhc, Zpz_sc04601.1.g00010.1.sm.mkhc, Zpz_sc00223.1.g00440.1.am.mk, Zpz_sc01916.1.g00010.1.sm.mk, Zpz_sc01112.1.g00040.1.am.mk, Zpz_sc00823.1.g00020.1.am.mk, Zpz_sc02156.1.g00170.1.am.mk, Zpz_sc01021.1.g00100.1.sm.mkhc, Zpz_sc00919.1.g00290.1.am.mk, Zpz_sc03292.1.g00020.1.am.mk, Zpz_sc00439.1.g00060.1.am.mk, Zpz_sc00242.1.g00090.1.am.mk, Zpz_sc03904.1.g00010.1.am.mkhc, Zpz_sc00443.1.g00210.1.sm.mk, Zpz_sc00207.1.g00110.1.sm.mkhc, Zpz_sc00074.1.g00630.1.sm.mkhc, Zpz_sc00239.1.g00300.1.sm.mkhc, Zpz_sc01489.1.g00130.1.sm.mk, Zpz_sc01780.1.g00040.1.am.mk, Zpz_sc02689.1.g00020.1.am.mk, Zpz_sc02064.1.g00010.1.am.mk,
Zpz_sc04796.1.g00040.1.am.mk, Zpz_sc00819.1.g00060.1.am.mk, Zpz_sc00995.1.g00240.1.am.mk, Zpz_sc01145.1.g00210.1.sm.mk, Zpz_sc00527.1.g00050.1.am.mk, Zpz_sc00306.1.g00040.1.sm.mkhc, Zpz_sc00926.1.g00220.1.sm.mkhc, Zpz_sc00718.1.g00020.1.am.mkhc, Zpz_sc02580.1.g00030.1.sm.mk, Zpz_sc00765.1.g00200.1.sm.mkhc, Zpz_sc01174.1.g00130.1.am.mkhc, Zpz_sc01193.1.g00020.1.am.mk, Zpz_sc03791.1.g00050.1.am.mk, Zpz_sc02124.1.g00070.1.am.mkhc, Zpz_sc01207.1.g00040.1.sm.mkhc, Zpz_sc00327.1.g00160.1.am.mk, Zpz_sc03034.1.g00040.1.am.mk, Zpz_sc01008.1.g00210.1.sm.mk, Zpz_sc00357.1.g00020.1.es.mkhc, Zpz_sc00310.1.g00360.1.sm.mkhc, Zpz_sc00493.1.g00020.1.sm.mkhc, Zpz_sc06749.1.g00010.1.am.mk, Zpz_sc00798.1.g00040.1.am.mk, Zpz_sc00110.1.g00020.1.sm.mkhc, Zpz_sc01907.1.g00020.1.sm.mk,
Zpz_sc02189.1.g00070.1.sm.mkhc, Zpz_sc00933.1.g00200.1.am.mk, Zpz_sc03077.1.g00050.1.am.mk, Zpz_sc00778.1.g00180.1.am.mk, Zpz_sc03855.1.g00040.1.sm.mkhc, Zpz_sc00322.1.g00390.1.sm.mkhc, Zpz_sc00699.1.g00250.1.sm.mkhc, Zpz_sc00243.1.g00210.1.sm.mk, Zpz_sc00538.1.g00010.1.sm.mkhc, Zpz_sc02166.1.g00090.1.am.mk, Zpz_sc00793.1.g00220.1.am.mk, Zpz_sc00427.1.g00080.1.sm.mk, Zpz_sc00040.1.g00500.1.sm.mkhc, Zpz_sc04598.1.g00010.1.am.mk, Zpz_sc02943.1.g00120.1.am.mk, Zpz_sc00310.1.g00090.1.am.mkhc, Zpz_sc02445.1.g00060.1.sm.mk, Zpz_sc00183.1.g00220.1.sm.mkhc, Zpz_sc03019.1.g00010.1.am.mk, Zpz_sc00150.1.g00380.1.sm.mkhc, Zpz_sc00918.1.g00250.1.sm.mk, Zpz_sc01861.1.g00110.1.am.mk, Zpz_sc01012.1.g00070.1.am.mk, Zpz_sc00117.1.g00240.1.sm.mk, Zpz_sc01029.1.g00060.1.am.mk,
Zpz_sc00018.1.g00100.1.am.mk, Zpz_sc03253.1.g00070.1.am.mk, Zpz_sc00539.1.g00010.1.sm.mk, Zpz_sc02319.1.g00090.1.sm.mk, Zpz_sc00313.1.g00290.1.sm.mkhc, Zpz_sc00160.1.g00100.1.am.mk, Zpz_sc02465.1.g00010.1.am.mk, Zpz_sc00774.1.g00030.1.am.mkhc, Zpz_sc00031.1.g00400.1.sm.mkhc, Zpz_sc00546.1.g00080.1.am.mk, Zpz_sc03102.1.g00030.1.am.mkhc, Zpz_sc00858.1.g00040.1.am.mk, Zpz_sc02326.1.g00060.1.am.mk, Zpz_sc00127.1.g00420.1.sm.mkhc, Zpz_sc02922.1.g00050.1.am.mk, Zpz_sc04079.1.g00020.1.am.mk, Zpz_sc00858.1.g00140.1.sm.mk, Zpz_sc05283.1.g00010.1.am.mk, Zpz_sc01159.1.g00110.1.am.mk, Zpz_sc00905.1.g00120.1.am.mkhc, Zpz_sc04553.1.g00060.1.sm.mkhc, Zpz_sc00357.1.g00060.1.am.mk, Zpz_sc02592.1.g00030.1.am.mk, Zpz_sc00030.1.g00830.1.am.mk, Zpz_sc01260.1.g00150.1.am.mk,
Zpz_sc02642.1.g00080.1.am.mk, Zpz_sc01297.1.g00100.1.sm.mk, Zpz_sc04526.1.g00020.1.am.mk, Zpz_sc01862.1.g00170.1.am.mkhc, Zpz_sc00351.1.g00100.1.sm.mkhc, Zpz_sc05756.1.g00020.1.am.mkhc, Zpz_sc00012.1.g00210.1.am.mk, Zpz_sc03603.1.g00010.1.am.mkhc, Zpz_sc02964.1.g00030.1.sm.mkhc, Zpz_sc00684.1.g00050.1.am.mk, Zpz_sc00807.1.g00150.1.sm.mkhc, Zpz_sc00657.1.g00350.1.sm.mkhc, Zpz_sc04005.1.g00030.1.am.mk, Zpz_sc01789.1.g00040.1.sm.mk, Zpz_sc05455.1.g00010.1.sm.mk, Zpz_sc01126.1.g00220.1.sm.mk, Zpz_sc00010.1.g00190.1.am.mk, Zpz_sc01465.1.g00010.1.am.mk, Zpz_sc02067.1.g00070.1.am.mk, Zpz_sc00786.1.g00070.1.sm.mk, Zpz_sc01049.1.g00100.1.am.mk, Zpz_sc00483.1.g00460.1.am.mk, Zpz_sc01087.1.g00060.1.sm.mk, Zpz_sc01323.1.g00170.1.sm.mk, Zpz_sc02009.1.g00120.1.am.mk,
Zpz_sc03837.1.g00010.1.am.mk, Zpz_sc02188.1.g00020.1.am.mk, Zpz_sc00189.1.g00110.1.am.mk, Zpz_sc01633.1.g00040.1.am.mk, Zpz_sc02375.1.g00060.1.am.mk, Zpz_sc00824.1.g00080.1.am.mk, Zpz_sc03633.1.g00060.1.am.mk, Zpz_sc00102.1.g00060.1.am.mkhc, Zpz_sc00912.1.g00150.1.am.mk, Zpz_sc00002.1.g01080.1.sm.mkhc, Zpz_sc00755.1.g00030.1.am.mk, Zpz_sc00512.1.g00030.1.am.mk, Zpz_sc00321.1.g00290.1.am.mk, Zpz_sc04435.1.g00020.1.am.mk, Zpz_sc00390.1.g00210.1.am.mk, Zpz_sc01115.1.g00180.1.sm.mk, Zpz_sc02446.1.g00140.1.am.mk, Zpz_sc01043.1.g00080.1.sm.mkhc, Zpz_sc02498.1.g00030.1.sm.mkhc, Zpz_sc06279.1.g00010.1.am.mk, Zpz_sc00621.1.g00220.1.am.mk, Zpz_sc01075.1.g00020.1.am.mk, Zpz_sc02459.1.g00100.1.am.mk, Zpz_sc00048.1.g00500.1.am.mk, Zpz_sc03531.1.g00010.1.am.mk,
Zpz_sc01167.1.g00100.1.am.mk, Zpz_sc05071.1.g00020.1.am.mkhc, Zpz_sc01916.1.g00080.1.am.mk, Zpz_sc00313.1.g00210.1.sm.mk, Zpz_sc00868.1.g00160.1.am.mk, Zpz_sc00972.1.g00070.1.sm.mk, Zpz_sc04179.1.g00010.1.am.mk, Zpz_sc02333.1.g00110.1.am.mkhc, Zpz_sc00210.1.g00260.1.am.mkhc, Zpz_sc01197.1.g00080.1.sm.mkhc, Zpz_sc05069.1.g00010.1.sm.mk, Zpz_sc01206.1.g00030.1.sm.mk, Zpz_sc01372.1.g00060.1.am.mk, Zpz_sc03277.1.g00090.1.am.mk, Zpz_sc02164.1.g00040.1.sm.mkhc, Zpz_sc00889.1.g00090.1.sm.mkhc, Zpz_sc00590.1.g00170.1.es.mkhc, Zpz_sc05672.1.g00030.1.am.mk, Zpz_sc00401.1.g00100.1.sm.mk, Zpz_sc04523.1.g00010.1.am.mk, Zpz_sc00313.1.g00380.1.am.mkhc, Zpz_sc01431.1.g00130.1.sm.mkhc, Zpz_sc01923.1.g00040.1.am.mk, Zpz_sc02068.1.g00020.1.sm.mk, Zpz_sc01479.1.g00080.1.am.mk,
Zpz_sc00453.1.g00240.1.sm.mkhc, Zpz_sc00082.1.g00010.1.am.mk, Zpz_sc04522.1.g00030.1.sm.mk, Zpz_sc00943.1.g00150.1.sm.mk, Zpz_sc02616.1.g00030.1.am.mk, Zpz_sc01305.1.g00110.1.sm.mk, Zpz_sc00844.1.g00030.1.sm.mkhc, Zpz_sc02029.1.g00060.1.am.mk, Zpz_sc01830.1.g00030.1.am.mk, Zpz_sc00036.1.g00440.1.sm.mk, Zpz_sc00534.1.g00140.1.am.mk, Zpz_sc00121.1.g00290.1.sm.mkhc, Zpz_sc00047.1.g00260.1.sm.mk, Zpz_sc00056.1.g00060.1.sm.mk, Zpz_sc00015.1.g00220.1.sm.mk, Zpz_sc01510.1.g00050.1.am.mk, Zpz_sc00034.1.g00810.1.am.mk, Zpz_sc00565.1.g00280.1.sm.mk, Zpz_sc00029.1.g00290.1.sm.mk, Zpz_sc00695.1.g00340.1.am.mk, Zpz_sc04158.1.g00060.1.am.mk, Zpz_sc00825.1.g00030.1.am.mk, Zpz_sc03338.1.g00010.1.am.mk, Zpz_sc01011.1.g00070.1.sm.mkhc, Zpz_sc00837.1.g00080.1.sm.mkhc,
Zpz_sc00047.1.g00070.1.am.mk, Zpz_sc01241.1.g00240.1.sm.mkhc, Zpz_sc00025.1.g00490.1.sm.mkhc, Zpz_sc04223.1.g00060.1.am.mk, Zpz_sc03432.1.g00060.1.am.mk, Zpz_sc00050.1.g00200.1.am.mk, Zpz_sc01046.1.g00050.1.am.mk, Zpz_sc01737.1.g00050.1.sm.mkhc, Zpz_sc01609.1.g00110.1.am.mk, Zpz_sc03001.1.g00010.1.am.mk, Zpz_sc00312.1.g00290.1.sm.mk, Zpz_sc04207.1.g00010.1.am.mk, Zpz_sc04046.1.g00060.1.am.mk, Zpz_sc02506.1.g00080.1.sm.mkhc, Zpz_sc00961.1.g00060.1.am.mkhc, Zpz_sc03792.1.g00040.1.sm.mk, Zpz_sc02682.1.g00020.1.sm.mkhc, Zpz_sc00195.1.g00160.1.am.mk, Zpz_sc01857.1.g00030.1.am.mk, Zpz_sc01590.1.g00010.1.am.mk, Zpz_sc00129.1.g00100.1.sm.mk, Zpz_sc01653.1.g00020.1.am.mk, Zpz_sc00764.1.g00180.1.es.mkhc, Zpz_sc00137.1.g00320.1.sm.mk, Zpz_sc01296.1.g00210.1.am.mk,
Zpz_sc01607.1.g00160.1.sm.mkhc, Zpz_sc03173.1.g00080.1.am.mk, Zpz_sc00040.1.g00630.1.sm.mk, Zpz_sc02438.1.g00080.1.am.mk, Zpz_sc07270.1.g00010.1.sm.mkhc, Zpz_sc01481.1.g00080.1.am.mk, Zpz_sc01509.1.g00180.1.am.mk, Zpz_sc00313.1.g00090.1.am.mk, Zpz_sc00284.1.g00310.1.am.mk, Zpz_sc00138.1.g00090.1.sm.mk, Zpz_sc00838.1.g00010.1.sm.mk, Zpz_sc00435.1.g00440.1.sm.mk, Zpz_sc00460.1.g00110.1.am.mk, Zpz_sc00002.1.g00080.1.am.mk, Zpz_sc00802.1.g00200.1.am.mk, Zpz_sc01163.1.g00130.1.am.mkhc, Zpz_sc02378.1.g00100.1.am.mk, Zpz_sc00369.1.g00050.1.sm.mkhc, Zpz_sc00155.1.g00420.1.sm.mk, Zpz_sc01690.1.g00040.1.am.mk, Zpz_sc02092.1.g00150.1.am.mk, Zpz_sc01748.1.g00090.1.am.mk, Zpz_sc04223.1.g00010.1.am.mk, Zpz_sc00080.1.g00140.1.am.mk, Zpz_sc02168.1.g00100.1.am.mkhc,
Zpz_sc01784.1.g00110.1.am.mk, Zpz_sc00638.1.g00200.1.am.mk, Zpz_sc02227.1.g00100.1.am.mk, Zpz_sc00375.1.g00120.1.sm.mk, Zpz_sc00436.1.g00130.1.am.mk, Zpz_sc00505.1.g00180.1.am.mk, Zpz_sc00404.1.g00160.1.am.mk, Zpz_sc00115.1.g00540.1.am.mkhc, Zpz_sc03484.1.g00010.1.am.mk, Zpz_sc00585.1.g00380.1.am.mk, Zpz_sc00667.1.g00120.1.am.mk, Zpz_sc02502.1.g00020.1.sm.mkhc, Zpz_sc02273.1.g00040.1.sm.mk, Zpz_sc01108.1.g00140.1.am.mk, Zpz_sc02867.1.g00030.1.am.mk, Zpz_sc00833.1.g00150.1.am.mk, Zpz_sc00657.1.g00250.1.es.mkhc, Zpz_sc03762.1.g00040.1.sm.mk, Zpz_sc00823.1.g00150.1.sm.mk, Zpz_sc00944.1.g00150.1.sm.mkhc, Zpz_sc01375.1.g00050.1.am.mkhc, Zpz_sc00369.1.g00170.1.es.mkhc, Zpz_sc05563.1.g00010.1.am.mk, Zpz_sc01619.1.g00100.1.am.mk, Zpz_sc11136.1.g00010.1.am.mk,
Zpz_sc01197.1.g00070.1.am.mk, Zpz_sc00562.1.g00180.1.am.mk, Zpz_sc00356.1.g00100.1.am.mk, Zpz_sc00045.1.g00020.1.am.mk, Zpz_sc00031.1.g00140.1.am.mkhc, Zpz_sc00330.1.g00160.1.sm.mk, Zpz_sc01900.1.g00080.1.sm.mk, Zpz_sc02428.1.g00070.1.es.mkhc, Zpz_sc02576.1.g00120.1.am.mk, Zpz_sc00228.1.g00150.1.sm.mk, Zpz_sc00104.1.g00180.1.sm.mkhc, Zpz_sc00519.1.g00080.1.sm.mk, Zpz_sc01243.1.g00150.1.am.mk, Zpz_sc01752.1.g00030.1.sm.mkhc, Zpz_sc02083.1.g00080.1.sm.mkhc, Zpz_sc00090.1.g00160.1.am.mk, Zpz_sc00653.1.g00050.1.sm.mkhc, Zpz_sc00099.1.g00010.1.sm.mk, Zpz_sc04896.1.g00010.1.sm.mk, Zpz_sc00410.1.g00070.1.am.mk, Zpz_sc01056.1.g00060.1.am.mkhc, Zpz_sc03848.1.g00020.1.am.mk, Zpz_sc02862.1.g00020.1.sm.mk, Zpz_sc00630.1.g00060.1.am.mk, Zpz_sc00130.1.g00170.1.am.mk,
Zpz_sc01109.1.g00060.1.es.mkhc, Zpz_sc00586.1.g00230.1.sm.mkhc, Zpz_sc03205.1.g00010.1.sm.mk, Zpz_sc00192.1.g00430.1.sm.mk, Zpz_sc00665.1.g00030.1.am.mkhc, Zpz_sc00242.1.g00220.1.sm.mkhc, Zpz_sc01999.1.g00140.1.am.mkhc, Zpz_sc03016.1.g00050.1.am.mk, Zpz_sc00255.1.g00140.1.am.mk, Zpz_sc02324.1.g00130.1.am.mkhc, Zpz_sc01816.1.g00040.1.sm.mkhc, Zpz_sc00480.1.g00300.1.sm.mk, Zpz_sc00032.1.g00740.1.am.mk, Zpz_sc00083.1.g00210.1.sm.mkhc, Zpz_sc00348.1.g00080.1.am.mk, Zpz_sc00324.1.g00160.1.am.mk, Zpz_sc02890.1.g00010.1.am.mk, Zpz_sc00679.1.g00120.1.sm.mk, Zpz_sc04679.1.g00010.1.sm.mk, Zpz_sc00417.1.g00180.1.am.mk, Zpz_sc01387.1.g00040.1.am.mk, Zpz_sc00613.1.g00060.1.am.mk, Zpz_sc00600.1.g00100.1.am.mk, Zpz_sc00324.1.g00280.1.am.mk, Zpz_sc01017.1.g00110.1.am.mk,
Zpz_sc02391.1.g00060.1.am.mk, Zpz_sc00102.1.g00100.1.am.mk, Zpz_sc00107.1.g00310.1.am.mk, Zpz_sc00932.1.g00120.1.am.mkhc, Zpz_sc00758.1.g00010.1.am.mk, Zpz_sc04061.1.g00020.1.am.mk, Zpz_sc01226.1.g00060.1.sm.mkhc, Zpz_sc01254.1.g00080.1.es.mkhc, Zpz_sc01834.1.g00010.1.am.mk, Zpz_sc02037.1.g00020.1.sm.mkhc, Zpz_sc00094.1.g00230.1.am.mk, Zpz_sc01757.1.g00100.1.am.mk, Zpz_sc02907.1.g00030.1.am.mk, Zpz_sc06003.1.g00010.1.am.mk, Zpz_sc00254.1.g00130.1.sm.mk, Zpz_sc00514.1.g00040.1.sm.mk, Zpz_sc01707.1.g00180.1.sm.mk, Zpz_sc00084.1.g00530.1.am.mk, Zpz_sc00027.1.g00800.1.sm.mk, Zpz_sc00357.1.g00350.1.sm.mkhc, Zpz_sc00720.1.g00030.1.am.mk, Zpz_sc01987.1.g00110.1.sm.mk, Zpz_sc00524.1.g00020.1.am.mk, Zpz_sc01019.1.g00010.1.am.mk, Zpz_sc00764.1.g00150.1.am.mkhc,
Zpz_sc04413.1.g00030.1.am.mk, Zpz_sc01176.1.g00110.1.am.mk, Zpz_sc01778.1.g00090.1.am.mk, Zpz_sc03934.1.g00040.1.am.mk, Zpz_sc00412.1.g00070.1.sm.mkhc, Zpz_sc01435.1.g00160.1.am.mk, Zpz_sc03480.1.g00040.1.sm.mkhc, Zpz_sc01585.1.g00040.1.am.mk, Zpz_sc00536.1.g00290.1.sm.mk, Zpz_sc00013.1.g00470.1.am.mk, Zpz_sc00031.1.g00470.1.am.mk, Zpz_sc03889.1.g00050.1.am.mk, Zpz_sc00190.1.g00160.1.am.mk, Zpz_sc00177.1.g00190.1.am.mk, Zpz_sc00406.1.g00220.1.sm.mkhc, Zpz_sc02816.1.g00020.1.am.mk, Zpz_sc01433.1.g00130.1.am.mkhc, Zpz_sc01126.1.g00130.1.sm.mk, Zpz_sc02764.1.g00020.1.am.mk, Zpz_sc00222.1.g00110.1.am.mk, Zpz_sc03522.1.g00030.1.sm.mk, Zpz_sc00655.1.g00050.1.am.mk, Zpz_sc02469.1.g00010.1.am.mk, Zpz_sc01805.1.g00020.1.sm.mkhc, Zpz_sc00004.1.g00480.1.sm.mkhc,
Zpz_sc05789.1.g00010.1.am.mk, Zpz_sc00097.1.g00410.1.am.mkhc, Zpz_sc03906.1.g00010.1.sm.mk, Zpz_sc00434.1.g00250.1.am.mk, Zpz_sc04110.1.g00030.1.am.mkhc, Zpz_sc00143.1.g00510.1.sm.mk, Zpz_sc02939.1.g00030.1.sm.mk, Zpz_sc00689.1.g00010.1.am.mk, Zpz_sc01251.1.g00200.1.sm.mkhc, Zpz_sc01999.1.g00070.1.sm.mkhc, Zpz_sc00827.1.g00030.1.sm.mk, Zpz_sc01161.1.g00040.1.am.mk, Zpz_sc00543.1.g00040.1.sm.mkhc, Zpz_sc00944.1.g00120.1.sm.mkhc, Zpz_sc00617.1.g00100.1.am.mk, Zpz_sc00357.1.g00040.1.am.mk, Zpz_sc02447.1.g00080.1.sm.mk, Zpz_sc02432.1.g00020.1.am.mk, Zpz_sc00322.1.g00410.1.am.mk, Zpz_sc01083.1.g00150.1.am.mk, Zpz_sc00802.1.g00030.1.am.mk, Zpz_sc00422.1.g00190.1.am.mk, Zpz_sc00401.1.g00020.1.sm.mk, Zpz_sc01485.1.g00170.1.am.mk, Zpz_sc00923.1.g00080.1.es.mkhc,
Zpz_sc00421.1.g00330.1.am.mk, Zpz_sc01315.1.g00020.1.sm.mkhc, Zpz_sc00046.1.g00840.1.am.mk, Zpz_sc00155.1.g00310.1.am.mk, Zpz_sc00419.1.g00080.1.am.mk, Zpz_sc00295.1.g00090.1.am.mkhc, Zpz_sc00946.1.g00030.1.am.mk, Zpz_sc00272.1.g00060.1.am.mk, Zpz_sc00039.1.g00550.1.am.mkhc, Zpz_sc00082.1.g00070.1.sm.mk, Zpz_sc02791.1.g00030.1.am.mk, Zpz_sc00130.1.g00580.1.am.mk, Zpz_sc03377.1.g00070.1.am.mk, Zpz_sc02116.1.g00050.1.sm.mkhc, Zpz_sc01962.1.g00040.1.sm.mk, Zpz_sc02674.1.g00090.1.am.mk, Zpz_sc00108.1.g00030.1.am.mk, Zpz_sc03699.1.g00010.1.am.mkhc, Zpz_sc01229.1.g00010.1.am.mk, Zpz_sc03478.1.g00030.1.sm.mkhc, Zpz_sc00047.1.g00590.1.am.mk, Zpz_sc00831.1.g00090.1.am.mk, Zpz_sc00379.1.g00320.1.am.mk, Zpz_sc03605.1.g00010.1.am.mk, Zpz_sc00050.1.g00400.1.sm.mkhc,
Zpz_sc00206.1.g00500.1.am.mk, Zpz_sc01556.1.g00060.1.sm.mkhc, Zpz_sc03327.1.g00030.1.es.mkhc, Zpz_sc01438.1.g00080.1.am.mkhc, Zpz_sc00405.1.g00090.1.am.mk, Zpz_sc03311.1.g00020.1.am.mk, Zpz_sc00774.1.g00260.1.sm.mkhc, Zpz_sc00318.1.g00170.1.sm.mkhc, Zpz_sc00609.1.g00220.1.sm.mk, Zpz_sc01550.1.g00080.1.am.mk, Zpz_sc00755.1.g00070.1.am.mk, Zpz_sc00119.1.g00560.1.am.mk, Zpz_sc03214.1.g00070.1.sm.mkhc, Zpz_sc03028.1.g00090.1.sm.mkhc, Zpz_sc00109.1.g00080.1.sm.mkhc, Zpz_sc03882.1.g00010.1.sm.mk, Zpz_sc00516.1.g00050.1.am.mkhc, Zpz_sc00404.1.g00030.1.sm.mk, Zpz_sc00899.1.g00120.1.am.mk, Zpz_sc01881.1.g00030.1.am.mkhc, Zpz_sc01024.1.g00080.1.sm.mk, Zpz_sc01069.1.g00070.1.sm.mkhc, Zpz_sc02084.1.g00140.1.sm.mk, Zpz_sc00947.1.g00130.1.am.mk, Zpz_sc01207.1.g00170.1.am.mk,
Zpz_sc00152.1.g00040.1.sm.mkhc, Zpz_sc01125.1.g00060.1.am.mk, Zpz_sc00480.1.g00130.1.am.mk, Zpz_sc00221.1.g00010.1.am.mk, Zpz_sc00418.1.g00320.1.sm.mk, Zpz_sc02759.1.g00030.1.sm.mkhc, Zpz_sc00498.1.g00090.1.am.mk, Zpz_sc02177.1.g00060.1.am.mk, Zpz_sc01296.1.g00110.1.sm.mkhc, Zpz_sc00469.1.g00060.1.am.mk, Zpz_sc01886.1.g00050.1.am.mk, Zpz_sc00815.1.g00100.1.am.mk, Zpz_sc00160.1.g00210.1.sm.mkhc, Zpz_sc00944.1.g00030.1.am.mk, Zpz_sc00501.1.g00330.1.am.mk, Zpz_sc02549.1.g00020.1.sm.mkhc, Zpz_sc03205.1.g00040.1.am.mk, Zpz_sc00603.1.g00180.1.am.mk, Zpz_sc00199.1.g00140.1.am.mk, Zpz_sc04199.1.g00020.1.am.mk, Zpz_sc00370.1.g00080.1.sm.mk, Zpz_sc00835.1.g00290.1.am.mk, Zpz_sc02247.1.g00040.1.sm.mkhc, Zpz_sc00679.1.g00130.1.am.mkhc, Zpz_sc05648.1.g00020.1.am.mk,
Zpz_sc00591.1.g00150.1.am.mk, Zpz_sc03212.1.g00030.1.am.mk, Zpz_sc05111.1.g00010.1.am.mk, Zpz_sc00020.1.g00960.1.sm.mk, Zpz_sc01610.1.g00040.1.am.mk, Zpz_sc00627.1.g00020.1.am.mk, Zpz_sc00275.1.g00450.1.sm.mkhc, Zpz_sc03476.1.g00010.1.am.mk, Zpz_sc03869.1.g00020.1.am.mk, Zpz_sc01204.1.g00040.1.es.mkhc, Zpz_sc02918.1.g00040.1.am.mk, Zpz_sc02409.1.g00130.1.am.mk, Zpz_sc02307.1.g00090.1.sm.mkhc, Zpz_sc01327.1.g00090.1.am.mk, Zpz_sc00298.1.g00290.1.am.mk, Zpz_sc02690.1.g00090.1.am.mk, Zpz_sc01329.1.g00080.1.am.mkhc, Zpz_sc00048.1.g00290.1.sm.mkhc, Zpz_sc00186.1.g00040.1.am.mk, Zpz_sc00880.1.g00060.1.sm.mk, Zpz_sc01880.1.g00070.1.am.mk, Zpz_sc00895.1.g00030.1.am.mk, Zpz_sc01422.1.g00170.1.sm.mk, Zpz_sc01384.1.g00140.1.am.mk, Zpz_sc00118.1.g00170.1.am.mk,
Zpz_sc02926.1.g00020.1.am.mk, Zpz_sc00337.1.g00030.1.am.mk, Zpz_sc02525.1.g00010.1.sm.mkhc, Zpz_sc00105.1.g00150.1.sm.mk, Zpz_sc00149.1.g00660.1.sm.mkhc, Zpz_sc02664.1.g00090.1.sm.mk, Zpz_sc01850.1.g00050.1.sm.mk, Zpz_sc00245.1.g00030.1.am.mk, Zpz_sc01238.1.g00140.1.sm.mkhc, Zpz_sc01548.1.g00140.1.am.mk, Zpz_sc02422.1.g00030.1.am.mk, Zpz_sc00282.1.g00410.1.am.mk, Zpz_sc00961.1.g00010.1.am.mk, Zpz_sc00013.1.g00140.1.sm.mk, Zpz_sc02127.1.g00020.1.sm.mk, Zpz_sc00583.1.g00120.1.sm.mk, Zpz_sc00526.1.g00030.1.sm.mkhc, Zpz_sc01428.1.g00010.1.sm.mk, Zpz_sc01161.1.g00080.1.am.mk, Zpz_sc00829.1.g00250.1.sm.mk, Zpz_sc00196.1.g00560.1.am.mk, Zpz_sc01375.1.g00060.1.sm.mkhc, Zpz_sc09007.1.g00010.1.am.mk, Zpz_sc01115.1.g00170.1.am.mk, Zpz_sc01753.1.g00050.1.sm.mkhc,
Zpz_sc00044.1.g00110.1.sm.mk, Zpz_sc00124.1.g00140.1.sm.mkhc, Zpz_sc03813.1.g00030.1.am.mk, Zpz_sc00379.1.g00390.1.am.mk, Zpz_sc00097.1.g00240.1.sm.mkhc, Zpz_sc00162.1.g00200.1.am.mk, Zpz_sc00190.1.g00050.1.sm.mk, Zpz_sc00563.1.g00140.1.sm.mkhc, Zpz_sc04178.1.g00030.1.am.mk, Zpz_sc01937.1.g00010.1.sm.mkhc, Zpz_sc00576.1.g00140.1.sm.mkhc, Zpz_sc00032.1.g00510.1.sm.mkhc, Zpz_sc03009.1.g00020.1.sm.mk, Zpz_sc04906.1.g00020.1.am.mk, Zpz_sc00235.1.g00550.1.sm.mkhc, Zpz_sc00956.1.g00080.1.am.mk, Zpz_sc00794.1.g00120.1.sm.mk, Zpz_sc01562.1.g00150.1.sm.mkhc, Zpz_sc00575.1.g00010.1.sm.mk, Zpz_sc01447.1.g00050.1.sm.mkhc, Zpz_sc03739.1.g00020.1.sm.mk, Zpz_sc05196.1.g00010.1.sm.mkhc, Zpz_sc00290.1.g00220.1.sm.mkhc, Zpz_sc01896.1.g00020.1.am.mk, Zpz_sc00281.1.g00440.1.am.mk,
Zpz_sc02780.1.g00090.1.am.mk, Zpz_sc01578.1.g00150.1.sm.mk, Zpz_sc00097.1.g00390.1.sm.mkhc, Zpz_sc00779.1.g00040.1.am.mk, Zpz_sc03988.1.g00060.1.am.mkhc, Zpz_sc04981.1.g00010.1.am.mk, Zpz_sc01650.1.g00150.1.am.mk, Zpz_sc00219.1.g00090.1.sm.mkhc, Zpz_sc03211.1.g00040.1.sm.mk, Zpz_sc00375.1.g00020.1.sm.mkhc, Zpz_sc00237.1.g00040.1.sm.mkhc, Zpz_sc00568.1.g00020.1.am.mk, Zpz_sc04024.1.g00010.1.am.mk, Zpz_sc01076.1.g00110.1.sm.mkhc, Zpz_sc01086.1.g00050.1.sm.mkhc, Zpz_sc03001.1.g00090.1.sm.mk, Zpz_sc00035.1.g00260.1.sm.mk, Zpz_sc00520.1.g00140.1.sm.mk, Zpz_sc02266.1.g00040.1.am.mk, Zpz_sc05397.1.g00020.1.am.mkhc, Zpz_sc00358.1.g00130.1.am.mkhc, Zpz_sc05098.1.g00010.1.am.mk, Zpz_sc00363.1.g00030.1.am.mk, Zpz_sc00002.1.g00590.1.sm.mk, Zpz_sc00253.1.g00050.1.am.mk,
Zpz_sc00026.1.g00990.1.am.mk, Zpz_sc00019.1.g00590.1.sm.mk, Zpz_sc00960.1.g00090.1.sm.mk, Zpz_sc05001.1.g00030.1.am.mk, Zpz_sc00206.1.g00070.1.sm.mkhc, Zpz_sc01100.1.g00030.1.am.mk, Zpz_sc00275.1.g00250.1.sm.mk, Zpz_sc04790.1.g00010.1.sm.mkhc, Zpz_sc03267.1.g00010.1.am.mk, Zpz_sc00764.1.g00260.1.sm.mk, Zpz_sc00989.1.g00080.1.sm.mkhc, Zpz_sc00496.1.g00110.1.am.mk, Zpz_sc00480.1.g00290.1.am.mkhc, Zpz_sc04271.1.g00030.1.sm.mk, Zpz_sc00403.1.g00260.1.am.mk, Zpz_sc03067.1.g00040.1.am.mk, Zpz_sc02865.1.g00020.1.am.mk, Zpz_sc00417.1.g00200.1.sm.mkhc, Zpz_sc01691.1.g00050.1.am.mk, Zpz_sc06405.1.g00010.1.sm.mkhc, Zpz_sc00124.1.g00280.1.am.mkhc, Zpz_sc04451.1.g00020.1.sm.mk, Zpz_sc01417.1.g00230.1.am.mk, Zpz_sc00006.1.g00310.1.am.mk, Zpz_sc02076.1.g00030.1.am.mk,
Zpz_sc01777.1.g00050.1.am.mk, Zpz_sc00018.1.g00470.1.am.mk, Zpz_sc00999.1.g00170.1.am.mkhc, Zpz_sc00008.1.g00340.1.am.mk, Zpz_sc00141.1.g00170.1.am.mk, Zpz_sc00206.1.g00400.1.sm.mk, Zpz_sc01059.1.g00030.1.am.mk, Zpz_sc04461.1.g00010.1.am.mk, Zpz_sc01659.1.g00100.1.am.mk, Zpz_sc01617.1.g00020.1.am.mkhc, Zpz_sc00687.1.g00310.1.sm.mk, Zpz_sc00057.1.g00340.1.am.mkhc, Zpz_sc00007.1.g01690.1.am.mk, Zpz_sc00438.1.g00050.1.am.mk, Zpz_sc00843.1.g00240.1.am.mkhc, Zpz_sc01218.1.g00130.1.am.mk, Zpz_sc00029.1.g00590.1.sm.mkhc, Zpz_sc01248.1.g00210.1.am.mk, Zpz_sc00915.1.g00210.1.sm.mk, Zpz_sc05056.1.g00020.1.am.mkhc, Zpz_sc03935.1.g00040.1.sm.mk, Zpz_sc01559.1.g00140.1.am.mk, Zpz_sc00134.1.g00100.1.am.mkhc, Zpz_sc00034.1.g00160.1.sm.mkhc, Zpz_sc01099.1.g00080.1.am.mk,
Zpz_sc00775.1.g00170.1.sm.mkhc, Zpz_sc00242.1.g00240.1.am.mkhc, Zpz_sc02581.1.g00080.1.am.mk, Zpz_sc00484.1.g00210.1.am.mk, Zpz_sc00095.1.g00120.1.am.mk, Zpz_sc00997.1.g00070.1.am.mk, Zpz_sc02475.1.g00070.1.sm.mk, Zpz_sc00644.1.g00110.1.sm.mkhc, Zpz_sc01799.1.g00050.1.am.mk, Zpz_sc01354.1.g00200.1.sm.mk, Zpz_sc00007.1.g00970.1.sm.mk, Zpz_sc02272.1.g00030.1.am.mk, Zpz_sc03468.1.g00030.1.am.mk, Zpz_sc02732.1.g00060.1.sm.mkhc, Zpz_sc00928.1.g00100.1.am.mkhc, Zpz_sc00861.1.g00050.1.sm.mkhc, Zpz_sc00252.1.g00050.1.sm.mkhc, Zpz_sc01341.1.g00070.1.sm.mk, Zpz_sc02954.1.g00080.1.am.mk, Zpz_sc00169.1.g00320.1.sm.mk, Zpz_sc00743.1.g00020.1.am.mk, Zpz_sc00557.1.g00210.1.am.mk, Zpz_sc01012.1.g00140.1.am.mk, Zpz_sc01350.1.g00010.1.am.mk, Zpz_sc00033.1.g00350.1.am.mk,
Zpz_sc00869.1.g00050.1.am.mk, Zpz_sc01180.1.g00070.1.am.mk, Zpz_sc01836.1.g00030.1.am.mk, Zpz_sc03997.1.g00070.1.am.mk, Zpz_sc02774.1.g00030.1.am.mk, Zpz_sc01557.1.g00020.1.sm.mk, Zpz_sc00278.1.g00100.1.am.mkhc, Zpz_sc01653.1.g00050.1.sm.mk, Zpz_sc02272.1.g00070.1.am.mk, Zpz_sc01208.1.g00050.1.am.mk, Zpz_sc01158.1.g00190.1.am.mk, Zpz_sc00468.1.g00150.1.am.mk, Zpz_sc00018.1.g00870.1.am.mkhc, Zpz_sc05634.1.g00020.1.sm.mk, Zpz_sc02171.1.g00010.1.am.mk, Zpz_sc00533.1.g00080.1.am.mkhc, Zpz_sc00113.1.g00130.1.sm.mkhc, Zpz_sc09045.1.g00010.1.am.mk, Zpz_sc02206.1.g00120.1.sm.mk, Zpz_sc05978.1.g00010.1.am.mk, Zpz_sc00132.1.g00230.1.sm.mkhc, Zpz_sc00659.1.g00040.1.am.mk, Zpz_sc03675.1.g00060.1.am.mk, Zpz_sc01890.1.g00020.1.am.mk, Zpz_sc00837.1.g00090.1.sm.mkhc,
Zpz_sc00074.1.g00370.1.am.mk, Zpz_sc00455.1.g00110.1.am.mk, Zpz_sc03028.1.g00060.1.am.mk, Zpz_sc03016.1.g00070.1.sm.mk, Zpz_sc00721.1.g00130.1.am.mk, Zpz_sc01647.1.g00070.1.sm.mk, Zpz_sc00020.1.g00060.1.sm.mkhc, Zpz_sc02425.1.g00060.1.sm.mk, Zpz_sc00301.1.g00130.1.am.mk, Zpz_sc01912.1.g00010.1.sm.mk, Zpz_sc00152.1.g00150.1.sm.mkhc, Zpz_sc02507.1.g00050.1.am.mk, Zpz_sc00803.1.g00140.1.sm.mkhc, Zpz_sc00073.1.g00150.1.sm.mk, Zpz_sc00002.1.g00530.1.am.mk, Zpz_sc00157.1.g00100.1.sm.mkhc, Zpz_sc00551.1.g00080.1.sm.mkhc, Zpz_sc01224.1.g00200.1.am.mk, Zpz_sc04986.1.g00030.1.am.mkhc, Zpz_sc00414.1.g00060.1.sm.mk, Zpz_sc01047.1.g00130.1.sm.mkhc, Zpz_sc02680.1.g00080.1.am.mk, Zpz_sc00969.1.g00040.1.sm.mk, Zpz_sc05949.1.g00010.1.am.mk, Zpz_sc00845.1.g00160.1.sm.mk,
Zpz_sc00195.1.g00170.1.am.mk, Zpz_sc00016.1.g01290.1.sm.mkhc, Zpz_sc00035.1.g00130.1.am.mk, Zpz_sc03074.1.g00070.1.sm.mkhc, Zpz_sc00053.1.g00340.1.am.mk, Zpz_sc00361.1.g00100.1.am.mk, Zpz_sc03707.1.g00010.1.am.mk, Zpz_sc00146.1.g00330.1.sm.mk, Zpz_sc03533.1.g00040.1.am.mk, Zpz_sc00481.1.g00300.1.am.mk, Zpz_sc00223.1.g00380.1.am.mk, Zpz_sc01568.1.g00120.1.sm.mkhc, Zpz_sc03608.1.g00020.1.am.mk, Zpz_sc00838.1.g00280.1.sm.mk, Zpz_sc00057.1.g00150.1.am.mk, Zpz_sc03245.1.g00020.1.sm.mk, Zpz_sc00035.1.g00110.1.am.mk, Zpz_sc01143.1.g00020.1.am.mk, Zpz_sc00194.1.g00310.1.am.mk, Zpz_sc04075.1.g00030.1.am.mk, Zpz_sc00072.1.g00540.1.am.mk, Zpz_sc04221.1.g00020.1.sm.mkhc, Zpz_sc00197.1.g00290.1.am.mk, Zpz_sc01026.1.g00170.1.am.mk, Zpz_sc00029.1.g00560.1.am.mk,
Zpz_sc03711.1.g00040.1.am.mk, Zpz_sc01128.1.g00270.1.sm.mkhc, Zpz_sc02125.1.g00060.1.am.mk, Zpz_sc03216.1.g00030.1.am.mk, Zpz_sc00196.1.g00410.1.am.mk, Zpz_sc00245.1.g00260.1.am.mk, Zpz_sc01785.1.g00030.1.am.mk, Zpz_sc01310.1.g00010.1.sm.mkhc, Zpz_sc00577.1.g00100.1.am.mk, Zpz_sc00830.1.g00090.1.am.mk, Zpz_sc01207.1.g00010.1.sm.mk, Zpz_sc00140.1.g00150.1.sm.mk, Zpz_sc00087.1.g00220.1.sm.mkhc, Zpz_sc00606.1.g00120.1.am.mk, Zpz_sc01677.1.g00010.1.am.mk, Zpz_sc06513.1.g00030.1.sm.mk, Zpz_sc01247.1.g00060.1.sm.mk, Zpz_sc02236.1.g00020.1.am.mk, Zpz_sc02986.1.g00080.1.am.mk, Zpz_sc00348.1.g00030.1.am.mk, Zpz_sc00692.1.g00140.1.am.mk, Zpz_sc00372.1.g00260.1.sm.mkhc, Zpz_sc00167.1.g00240.1.am.mk, Zpz_sc02189.1.g00050.1.sm.mk, Zpz_sc00565.1.g00420.1.sm.mk

Regulon: Zpz_sc03791.1.g00050.1.am.mk targets
